Lipid metabolism > fatty acid biosynthesis > acetyl-CoA generation > plastidial pyruvate kinase
Utricularia gibba, MapMan bin assignment (PLAZA 5.0)

Identifier: 5.1.2.1
Parent bin: Lipid metabolism > fatty acid biosynthesis > acetyl-CoA generation

Genes assigned to this bin (5):
unitig_37.g11977 unitig_744.g24433 unitig_92.g28261 unitig_736.g22454 unitig_899.g14882
